D-erythroascorbate biosynthesis in Cordyceps javanica

Class: Cofactor biosynthesis. Proteins placed by automatic annotation (unreviewed entries).

Sub-pathway: dehydro-D-arabinono-1,4-lactone from D-arabinose
Step 2 of 2: D-arabinono-1,4-lactone oxidase (EC 1.1.3.37). Genes: IF1G_07878 (A0A545UV20)
  D-arabinono-1,4-lactone + O2 = dehydro-D-arabinono-1,4-lactone + H2O2 + H(+) [RHEA:23756]

Not placed at a step:
Other members. Genes: IF1G_00794 (A0A545WDI6)
